D-gluconate degradation in Sousa chinensis

Class: Carbohydrate acid metabolism. Proteins placed by automatic annotation (unreviewed entries).

Member: gluconokinase (EC 2.7.1.12). Genes: DBR06_SOUSAS44210002 (A0A484GZX3)
  D-gluconate + ATP = 6-phospho-D-gluconate + ADP + H(+) [RHEA:19433]
